Arginine and proline metabolism - Neomoorella carbonis
KEGG pathway ncj00330
Organism: Neomoorella carbonis (Prokaryotes > Bacteria > Clostridia > Neomoorella)
Genes are placed on KEGG's reference pathway by orthology. The organism may not use every step.
Only part of this genome's gene assignments is listed here.
Class: Metabolism > Amino acid metabolism

[Polyamine biosynthesis, arginine => agmatine => putrescine => spermidine (module M00133, complete in this genome)]
1. L-Arginine => Agmatine. L-Arginine <=> Agmatine + CO2 (R00566, EC 4.1.1.19). Catalysed by arginine decarboxylase: speA_2 (MCACP_25130).
2. Agmatine => Putrescine. Agmatine + H2O <=> Putrescine + Urea (R01157, EC 3.5.3.11). Catalysed by agmatinase: speB (MCACP_19950).
3. New starting compound: S-Adenosyl-L-methionine => S-Adenosylmethioninamine. S-Adenosyl-L-methionine + H+ <=> S-Adenosylmethioninamine + CO2 (R00178, EC 4.1.1.50). Catalysed by S-adenosylmethionine decarboxylase: speH (MCACP_14740).
4. S-Adenosylmethioninamine + Putrescine => Spermidine. S-Adenosylmethioninamine + Putrescine <=> 5'-Methylthioadenosine + Spermidine (R01920, EC 2.5.1.16). Catalysed by spermidine synthase: speE_1 (MCACP_19960).

[Proline biosynthesis, glutamate => proline (module M00015, complete in this genome)]
1. L-Glutamate => L-Glutamyl 5-phosphate. ATP + L-Glutamate <=> ADP + L-Glutamyl 5-phosphate (R00239, EC 2.7.2.11). Catalysed by glutamate 5-kinase: proB (MCACP_06100).
2. L-Glutamyl 5-phosphate => L-Glutamate 5-semialdehyde. L-Glutamate 5-semialdehyde + Orthophosphate + NADP+ <=> L-Glutamyl 5-phosphate + NADPH + H+ (R03313, EC 1.2.1.41). Catalysed by glutamate-5-semialdehyde dehydrogenase: proA (MCACP_06110).
3. L-Glutamate 5-semialdehyde <=> (S)-1-Pyrroline-5-carboxylate. L-Glutamate 5-semialdehyde <=> (S)-1-Pyrroline-5-carboxylate + H2O (R03314). Non-enzymatic.
4. (S)-1-Pyrroline-5-carboxylate <=> L-Proline. L-Proline + NADP+ <=> (S)-1-Pyrroline-5-carboxylate + NADPH + H+ (R01251, EC 1.5.1.2). Catalysed by pyrroline-5-carboxylate reductase: proC (MCACP_09050).

[Further reactions]
* (S)-1-Pyrroline-5-carboxylate <=> L-Proline. L-Proline + NAD+ <=> (S)-1-Pyrroline-5-carboxylate + NADH + H+ (R01248, EC 1.5.1.2). Catalysed by pyrroline-5-carboxylate reductase: proC.
* Putrescine => 4-Aminobutyraldehyde. Putrescine + 2-Oxoglutarate <=> 4-Aminobutyraldehyde + L-Glutamate (R01155, EC 2.6.1.82). Catalysed by putrescine aminotransferase: pigE_2 (MCACP_19800).
* Creatinine <=> Creatine. Creatinine + H2O <=> Creatine (R01884, EC 3.5.2.10). Catalysed by creatinine amidohydrolase: MCACP_25200.
* Creatinine => N-Methylhydantoin. Creatinine + H2O <=> N-Methylhydantoin + Ammonia (R02922, EC 3.5.4.21). Catalysed by cytosine/creatinine deaminase: atzC (MCACP_04430).
* N-Methylhydantoin <=> N-Carbamoylsarcosine. ATP + N-Methylhydantoin + 2 H2O <=> ADP + Orthophosphate + N-Carbamoylsarcosine (R03187, EC 3.5.2.14). Catalysed by N-methylhydantoinase A: apc3 (MCACP_10780); N-methylhydantoinase B: MCACP_10790.
* L-1-Pyrroline-3-hydroxy-5-carboxylate => Hydroxyproline. Hydroxyproline + NAD+ <=> L-1-Pyrroline-3-hydroxy-5-carboxylate + NADH + H+ (R03291, EC 1.5.1.2). Catalysed by pyrroline-5-carboxylate reductase: proC.
* L-1-Pyrroline-3-hydroxy-5-carboxylate => Hydroxyproline. Hydroxyproline + NADP+ <=> L-1-Pyrroline-3-hydroxy-5-carboxylate + NADPH + H+ (R03293, EC 1.5.1.2). Catalysed by pyrroline-5-carboxylate reductase: proC.
* L-erythro-4-Hydroxyglutamate => (4R)-4-Hydroxy-2-oxoglutarate. L-erythro-4-Hydroxyglutamate + 2-Oxoglutarate <=> (4R)-4-Hydroxy-2-oxoglutarate + L-Glutamate (R05052, EC 2.6.1.1). Catalysed by aspartate aminotransferase: MCACP_16380.

[Modules complete in this genome]
* Polyamine biosynthesis, arginine => agmatine => putrescine => spermidine (M00133)
* Proline biosynthesis, glutamate => proline (M00015)
